ecModel_batch_curated (Yeast-Species-GEMs, ec_Dekkera_bruxellensis_GEM): Phosphatidylinositol signaling system (part 1 of 2)
Organism: Brettanomyces bruxellensis
192 reactions and 17 genes.

- 1-phosphatidyl-1D-myo-inositol (1-16:0, 2-16:1) + ATP -> H+ + ADP + 1-phosphatidyl-1D-myo-inositol 4-phosphate (1-16:0, 2-16:1) in the vacuolar membrane. phosphatidylinositol 4-kinase (1-16:0, 2-16:1), vacuolar membrane (EC 2.7.1.67), encoded by A0A3F2Y260_DEKBR.
- ATP + 1-phosphatidyl-1D-myo-inositol (1-16:1, 2-16:1) -> H+ + ADP + 1-phosphatidyl-1D-myo-inositol 4-phosphate (1-16:1, 2-16:1) in the vacuolar membrane. phosphatidylinositol 4-kinase (1-16:1, 2-16:1), vacuolar membrane (EC 2.7.1.67), encoded by A0A3F2Y260_DEKBR.
- ATP + 1-phosphatidyl-1D-myo-inositol (1-18:0, 2-16:1) -> H+ + ADP + 1-phosphatidyl-1D-myo-inositol 4-phosphate (1-18:0, 2-16:1) in the vacuolar membrane. phosphatidylinositol 4-kinase (1-18:0, 2-16:1), vacuolar membrane (EC 2.7.1.67), encoded by A0A3F2Y260_DEKBR.
- ATP + 1-phosphatidyl-1D-myo-inositol (1-18:1, 2-16:1) -> H+ + ADP + 1-phosphatidyl-1D-myo-inositol 4-phosphate (1-18:1, 2-16:1) in the vacuolar membrane. phosphatidylinositol 4-kinase (1-18:1, 2-16:1), vacuolar membrane (EC 2.7.1.67), encoded by A0A3F2Y260_DEKBR.
- ATP + 1-phosphatidyl-1D-myo-inositol (1-16:0, 2-18:1) -> H+ + ADP + 1-phosphatidyl-1D-myo-inositol 4-phosphate (1-16:0, 2-18:1) in the vacuolar membrane. phosphatidylinositol 4-kinase (1-16:0, 2-18:1), vacuolar membrane (EC 2.7.1.67), encoded by A0A3F2Y260_DEKBR.
- ATP + 1-phosphatidyl-1D-myo-inositol (1-16:1, 2-18:1) -> H+ + ADP + 1-phosphatidyl-1D-myo-inositol 4-phosphate (1-16:1, 2-18:1) in the vacuolar membrane. phosphatidylinositol 4-kinase (1-16:1, 2-18:1), vacuolar membrane (EC 2.7.1.67), encoded by A0A3F2Y260_DEKBR.
- ATP + 1-phosphatidyl-1D-myo-inositol (1-18:0, 2-18:1) -> H+ + ADP + 1-phosphatidyl-1D-myo-inositol 4-phosphate (1-18:0, 2-18:1) in the vacuolar membrane. phosphatidylinositol 4-kinase (1-18:0, 2-18:1), vacuolar membrane (EC 2.7.1.67), encoded by A0A3F2Y260_DEKBR.
- ATP + 1-phosphatidyl-1D-myo-inositol (1-18:1, 2-18:1) -> H+ + ADP + 1-phosphatidyl-1D-myo-inositol 4-phosphate (1-18:1, 2-18:1) in the vacuolar membrane. phosphatidylinositol 4-kinase (1-18:1, 2-18:1), vacuolar membrane (EC 2.7.1.67), encoded by A0A3F2Y260_DEKBR.
- ATP + 1-phosphatidyl-1D-myo-inositol (1-16:0, 2-16:1) -> ADP + H+ + 1-phosphatidyl-1D-myo-inositol 4-phosphate (1-16:0, 2-16:1) in the nucleus. phosphatidylinositol 4-kinase (1-16:0, 2-16:1), nucleus (EC 2.7.1.67), encoded by A0A3F2Y894_DEKBR.
- ATP + 1-phosphatidyl-1D-myo-inositol 4-phosphate (1-16:0, 2-16:1) -> ADP + H+ + 1-phosphatidyl-1D-myo-inositol 4,5-bisphosphate (1-16:0, 2-16:1) in the nucleus. PI 4-P 5-kinase (1-16:0, 2-16:1), nucleus (EC 2.7.1.68), encoded by A0A3F2Y4J0_DEKBR.
- H2O + 1-phosphatidyl-1D-myo-inositol 4,5-bisphosphate (1-16:0, 2-16:1) -> 1D-myo-inositol 1,4,5-trisphosphate + H+ + diglyceride (1-16:0, 2-16:1) in the nucleus. PI 4,5-P2 phospholipase C (1-16:0, 2-16:1), nucleus (EC 3.1.4.11), encoded by Dekkera_bruxellensis@Seq_59.
- 1D-myo-inositol 1,4,5-trisphosphate [nucleus] + ATP [nucleus] + H+ [nucleus] + 1.3323e-07 prot_A0A3F2Y6V6 [cytoplasm] -> 1D-myo-inositol 1,4,5,6-tetrakisphosphate [nucleus] + ADP [nucleus]. inositol-1,4,5-triphosphate 6-kinase, nucleus (No1), encoded by A0A3F2Y6V6_DEKBR.
- 1D-myo-inositol 1,4,5,6-tetrakisphosphate [nucleus] + ATP [nucleus] + H+ [nucleus] + 1.3323e-07 prot_A0A3F2Y6V6 [cytoplasm] -> ADP [nucleus] + myo-inositol 1,3,4,5,6-pentakisphosphate [nucleus]. inositol-1,4,5,6- tetrakisphosphate 3-kinase, nucleus (No1), encoded by A0A3F2Y6V6_DEKBR.
- 1D-myo-inositol 1,4,5-trisphosphate [nucleus] + ATP [nucleus] + H+ [nucleus] + 1.3323e-07 prot_A0A3F2Y6V6 [cytoplasm] -> 1D-myo-inositol 1,3,4,5-tetrakisphosphate [nucleus] + ADP [nucleus]. inositol-1,4,5-trisphosphate 3-kinase, nucleus (No1), encoded by A0A3F2Y6V6_DEKBR.
- 1D-myo-inositol 1,3,4,5-tetrakisphosphate [nucleus] + ATP [nucleus] + H+ [nucleus] + 1.3323e-07 prot_A0A3F2Y6V6 [cytoplasm] -> ADP [nucleus] + myo-inositol 1,3,4,5,6-pentakisphosphate [nucleus]. inositol-1,3,4,5-triphosphate 6-kinase, nucleus (No1), encoded by A0A3F2Y6V6_DEKBR.
- ATP + 1-phosphatidyl-1D-myo-inositol (1-16:1, 2-16:1) -> ADP + H+ + 1-phosphatidyl-1D-myo-inositol 4-phosphate (1-16:1, 2-16:1) in the nucleus. phosphatidylinositol 4-kinase (1-16:1, 2-16:1), nucleus (EC 2.7.1.67), encoded by A0A3F2Y894_DEKBR.
- ATP + 1-phosphatidyl-1D-myo-inositol 4-phosphate (1-16:1, 2-16:1) -> ADP + H+ + 1-phosphatidyl-1D-myo-inositol 4,5-bisphosphate (1-16:1, 2-16:1) in the nucleus. PI 4-P 5-kinase (1-16:1, 2-16:1), nucleus (EC 2.7.1.68), encoded by A0A3F2Y4J0_DEKBR.
- H2O + 1-phosphatidyl-1D-myo-inositol 4,5-bisphosphate (1-16:1, 2-16:1) -> 1D-myo-inositol 1,4,5-trisphosphate + H+ + diglyceride (1-16:1, 2-16:1) in the nucleus. PI 4,5-P2 phospholipase C (1-16:1, 2-16:1), nucleus (EC 3.1.4.11), encoded by Dekkera_bruxellensis@Seq_59.
- ATP + 1-phosphatidyl-1D-myo-inositol (1-18:0, 2-16:1) -> ADP + H+ + 1-phosphatidyl-1D-myo-inositol 4-phosphate (1-18:0, 2-16:1) in the nucleus. phosphatidylinositol 4-kinase (1-18:0, 2-16:1), nucleus (EC 2.7.1.67), encoded by A0A3F2Y894_DEKBR.
- ATP + 1-phosphatidyl-1D-myo-inositol 4-phosphate (1-18:0, 2-16:1) -> ADP + H+ + 1-phosphatidyl-1D-myo-inositol 4,5-bisphosphate (1-18:0, 2-16:1) in the nucleus. PI 4-P 5-kinase (1-18:0, 2-16:1), nucleus (EC 2.7.1.68), encoded by A0A3F2Y4J0_DEKBR.
- H2O + 1-phosphatidyl-1D-myo-inositol 4,5-bisphosphate (1-18:0, 2-16:1) -> 1D-myo-inositol 1,4,5-trisphosphate + H+ + diglyceride (1-18:0, 2-16:1) in the nucleus. PI 4,5-P2 phospholipase C (1-18:0, 2-16:1), nucleus (EC 3.1.4.11), encoded by Dekkera_bruxellensis@Seq_59.
- ATP + 1-phosphatidyl-1D-myo-inositol (1-18:1, 2-16:1) -> ADP + H+ + 1-phosphatidyl-1D-myo-inositol 4-phosphate (1-18:1, 2-16:1) in the nucleus. phosphatidylinositol 4-kinase (1-18:1, 2-16:1), nucleus (EC 2.7.1.67), encoded by A0A3F2Y894_DEKBR.
- ATP + 1-phosphatidyl-1D-myo-inositol 4-phosphate (1-18:1, 2-16:1) -> ADP + H+ + 1-phosphatidyl-1D-myo-inositol 4,5-bisphosphate (1-18:1, 2-16:1) in the nucleus. PI 4-P 5-kinase (1-18:1, 2-16:1), nucleus (EC 2.7.1.68), encoded by A0A3F2Y4J0_DEKBR.
- H2O + 1-phosphatidyl-1D-myo-inositol 4,5-bisphosphate (1-18:1, 2-16:1) -> 1D-myo-inositol 1,4,5-trisphosphate + H+ + diglyceride (1-18:1, 2-16:1) in the nucleus. PI 4,5-P2 phospholipase C (1-18:1, 2-16:1), nucleus (EC 3.1.4.11), encoded by Dekkera_bruxellensis@Seq_59.
- ATP + 1-phosphatidyl-1D-myo-inositol (1-16:0, 2-18:1) -> ADP + H+ + 1-phosphatidyl-1D-myo-inositol 4-phosphate (1-16:0, 2-18:1) in the nucleus. phosphatidylinositol 4-kinase (1-16:0, 2-18:1), nucleus (EC 2.7.1.67), encoded by A0A3F2Y894_DEKBR.
- ATP + 1-phosphatidyl-1D-myo-inositol 4-phosphate (1-16:0, 2-18:1) -> ADP + H+ + 1-phosphatidyl-1D-myo-inositol 4,5-bisphosphate (1-16:0, 2-18:1) in the nucleus. PI 4-P 5-kinase (1-16:0, 2-18:1), nucleus (EC 2.7.1.68), encoded by A0A3F2Y4J0_DEKBR.
- H2O + 1-phosphatidyl-1D-myo-inositol 4,5-bisphosphate (1-16:0, 2-18:1) -> 1D-myo-inositol 1,4,5-trisphosphate + H+ + diglyceride (1-16:0, 2-18:1) in the nucleus. PI 4,5-P2 phospholipase C (1-16:0, 2-18:1), nucleus (EC 3.1.4.11), encoded by Dekkera_bruxellensis@Seq_59.
- ATP + 1-phosphatidyl-1D-myo-inositol (1-16:1, 2-18:1) -> ADP + H+ + 1-phosphatidyl-1D-myo-inositol 4-phosphate (1-16:1, 2-18:1) in the nucleus. phosphatidylinositol 4-kinase (1-16:1, 2-18:1), nucleus (EC 2.7.1.67), encoded by A0A3F2Y894_DEKBR.
- ATP + 1-phosphatidyl-1D-myo-inositol 4-phosphate (1-16:1, 2-18:1) -> ADP + H+ + 1-phosphatidyl-1D-myo-inositol 4,5-bisphosphate (1-16:1, 2-18:1) in the nucleus. PI 4-P 5-kinase (1-16:1, 2-18:1), nucleus (EC 2.7.1.68), encoded by A0A3F2Y4J0_DEKBR.
- H2O + 1-phosphatidyl-1D-myo-inositol 4,5-bisphosphate (1-16:1, 2-18:1) -> 1D-myo-inositol 1,4,5-trisphosphate + H+ + diglyceride (1-16:1, 2-18:1) in the nucleus. PI 4,5-P2 phospholipase C (1-16:1, 2-18:1), nucleus (EC 3.1.4.11), encoded by Dekkera_bruxellensis@Seq_59.
- ATP + 1-phosphatidyl-1D-myo-inositol (1-18:0, 2-18:1) -> ADP + H+ + 1-phosphatidyl-1D-myo-inositol 4-phosphate (1-18:0, 2-18:1) in the nucleus. phosphatidylinositol 4-kinase (1-18:0, 2-18:1), nucleus (EC 2.7.1.67), encoded by A0A3F2Y894_DEKBR.
- ATP + 1-phosphatidyl-1D-myo-inositol 4-phosphate (1-18:0, 2-18:1) -> ADP + H+ + 1-phosphatidyl-1D-myo-inositol 4,5-bisphosphate (1-18:0, 2-18:1) in the nucleus. PI 4-P 5-kinase (1-18:0, 2-18:1), nucleus (EC 2.7.1.68), encoded by A0A3F2Y4J0_DEKBR.
- H2O + 1-phosphatidyl-1D-myo-inositol 4,5-bisphosphate (1-18:0, 2-18:1) -> 1D-myo-inositol 1,4,5-trisphosphate + H+ + diglyceride (1-18:0, 2-18:1) in the nucleus. PI 4,5-P2 phospholipase C (1-18:0, 2-18:1), nucleus (EC 3.1.4.11), encoded by Dekkera_bruxellensis@Seq_59.
- ATP + 1-phosphatidyl-1D-myo-inositol (1-18:1, 2-18:1) -> ADP + H+ + 1-phosphatidyl-1D-myo-inositol 4-phosphate (1-18:1, 2-18:1) in the nucleus. phosphatidylinositol 4-kinase (1-18:1, 2-18:1), nucleus (EC 2.7.1.67), encoded by A0A3F2Y894_DEKBR.
- ATP + 1-phosphatidyl-1D-myo-inositol 4-phosphate (1-18:1, 2-18:1) -> ADP + H+ + 1-phosphatidyl-1D-myo-inositol 4,5-bisphosphate (1-18:1, 2-18:1) in the nucleus. PI 4-P 5-kinase (1-18:1, 2-18:1), nucleus (EC 2.7.1.68), encoded by A0A3F2Y4J0_DEKBR.
- H2O + 1-phosphatidyl-1D-myo-inositol 4,5-bisphosphate (1-18:1, 2-18:1) -> 1D-myo-inositol 1,4,5-trisphosphate + H+ + diglyceride (1-18:1, 2-18:1) in the nucleus. PI 4,5-P2 phospholipase C (1-18:1, 2-18:1), nucleus (EC 3.1.4.11), encoded by Dekkera_bruxellensis@Seq_59.
- 1-phosphatidyl-1D-myo-inositol (1-16:0, 2-16:1) + ATP -> H+ + ADP + 1-phosphatidyl-1D-myo-inositol 3-phosphate (1-16:0, 2-16:1) in the vacuolar membrane. phosphatidylinositol 3-kinase (1-16:0, 2-16:1), vacuolar membrane (EC 2.7.1.137, 2.7.11.1), encoded by A0A3F2Y0Y2_DEKBR and Dekkera_bruxellensis@Seq_1163.
- ATP + 1-phosphatidyl-1D-myo-inositol 3-phosphate (1-16:0, 2-16:1) -> H+ + ADP + 1-phosphatidyl-1D-myo-inositol 3,5-bisphosphate (1-16:0, 2-16:1) in the vacuolar membrane. PI 3-P 5-kinase (1-16:0, 2-16:1), vacuolar membrane (EC 2.7.1.150), encoded by Dekkera_bruxellensis@Seq_1427.
- ATP + 1-phosphatidyl-1D-myo-inositol (1-16:1, 2-16:1) -> H+ + ADP + 1-phosphatidyl-1D-myo-inositol 3-phosphate (1-16:1, 2-16:1) in the vacuolar membrane. phosphatidylinositol 3-kinase (1-16:1, 2-16:1), vacuolar membrane (EC 2.7.1.137, 2.7.11.1), encoded by A0A3F2Y0Y2_DEKBR and Dekkera_bruxellensis@Seq_1163.
- ATP + 1-phosphatidyl-1D-myo-inositol 3-phosphate (1-16:1, 2-16:1) -> H+ + ADP + 1-phosphatidyl-1D-myo-inositol 3,5-bisphosphate (1-16:1, 2-16:1) in the vacuolar membrane. PI 3-P 5-kinase (1-16:1, 2-16:1), vacuolar membrane (EC 2.7.1.150), encoded by Dekkera_bruxellensis@Seq_1427.
- ATP + 1-phosphatidyl-1D-myo-inositol (1-18:0, 2-16:1) -> H+ + ADP + 1-phosphatidyl-1D-myo-inositol 3-phosphate (1-18:0, 2-16:1) in the vacuolar membrane. phosphatidylinositol 3-kinase (1-18:0, 2-16:1), vacuolar membrane (EC 2.7.1.137, 2.7.11.1), encoded by A0A3F2Y0Y2_DEKBR and Dekkera_bruxellensis@Seq_1163.
- ATP + 1-phosphatidyl-1D-myo-inositol 3-phosphate (1-18:0, 2-16:1) -> H+ + ADP + 1-phosphatidyl-1D-myo-inositol 3,5-bisphosphate (1-18:0, 2-16:1) in the vacuolar membrane. PI 3-P 5-kinase (1-18:0, 2-16:1), vacuolar membrane (EC 2.7.1.150), encoded by Dekkera_bruxellensis@Seq_1427.
- ATP + 1-phosphatidyl-1D-myo-inositol (1-18:1, 2-16:1) -> H+ + ADP + 1-phosphatidyl-1D-myo-inositol 3-phosphate (1-18:1, 2-16:1) in the vacuolar membrane. phosphatidylinositol 3-kinase (1-18:1, 2-16:1), vacuolar membrane (EC 2.7.1.137, 2.7.11.1), encoded by A0A3F2Y0Y2_DEKBR and Dekkera_bruxellensis@Seq_1163.
- ATP + 1-phosphatidyl-1D-myo-inositol 3-phosphate (1-18:1, 2-16:1) -> H+ + ADP + 1-phosphatidyl-1D-myo-inositol 3,5-bisphosphate (1-18:1, 2-16:1) in the vacuolar membrane. PI 3-P 5-kinase (1-18:1, 2-16:1), vacuolar membrane (EC 2.7.1.150), encoded by Dekkera_bruxellensis@Seq_1427.
- ATP + 1-phosphatidyl-1D-myo-inositol (1-16:0, 2-18:1) -> H+ + ADP + 1-phosphatidyl-1D-myo-inositol 3-phosphate (1-16:0, 2-18:1) in the vacuolar membrane. phosphatidylinositol 3-kinase (1-16:0, 2-18:1), vacuolar membrane (EC 2.7.1.137, 2.7.11.1), encoded by A0A3F2Y0Y2_DEKBR and Dekkera_bruxellensis@Seq_1163.
- ATP + 1-phosphatidyl-1D-myo-inositol 3-phosphate (1-16:0, 2-18:1) -> H+ + ADP + 1-phosphatidyl-1D-myo-inositol 3,5-bisphosphate (1-16:0, 2-18:1) in the vacuolar membrane. PI 3-P 5-kinase (1-16:0, 2-18:1), vacuolar membrane (EC 2.7.1.150), encoded by Dekkera_bruxellensis@Seq_1427.
- ATP + 1-phosphatidyl-1D-myo-inositol (1-16:1, 2-18:1) -> H+ + ADP + 1-phosphatidyl-1D-myo-inositol 3-phosphate (1-16:1, 2-18:1) in the vacuolar membrane. phosphatidylinositol 3-kinase (1-16:1, 2-18:1), vacuolar membrane (EC 2.7.1.137, 2.7.11.1), encoded by A0A3F2Y0Y2_DEKBR and Dekkera_bruxellensis@Seq_1163.
- ATP + 1-phosphatidyl-1D-myo-inositol 3-phosphate (1-16:1, 2-18:1) -> H+ + ADP + 1-phosphatidyl-1D-myo-inositol 3,5-bisphosphate (1-16:1, 2-18:1) in the vacuolar membrane. PI 3-P 5-kinase (1-16:1, 2-18:1), vacuolar membrane (EC 2.7.1.150), encoded by Dekkera_bruxellensis@Seq_1427.
- ATP + 1-phosphatidyl-1D-myo-inositol (1-18:0, 2-18:1) -> H+ + ADP + 1-phosphatidyl-1D-myo-inositol 3-phosphate (1-18:0, 2-18:1) in the vacuolar membrane. phosphatidylinositol 3-kinase (1-18:0, 2-18:1), vacuolar membrane (EC 2.7.1.137, 2.7.11.1), encoded by A0A3F2Y0Y2_DEKBR and Dekkera_bruxellensis@Seq_1163.
- ATP + 1-phosphatidyl-1D-myo-inositol 3-phosphate (1-18:0, 2-18:1) -> H+ + ADP + 1-phosphatidyl-1D-myo-inositol 3,5-bisphosphate (1-18:0, 2-18:1) in the vacuolar membrane. PI 3-P 5-kinase (1-18:0, 2-18:1), vacuolar membrane (EC 2.7.1.150), encoded by Dekkera_bruxellensis@Seq_1427.
- ATP + 1-phosphatidyl-1D-myo-inositol (1-18:1, 2-18:1) -> H+ + ADP + 1-phosphatidyl-1D-myo-inositol 3-phosphate (1-18:1, 2-18:1) in the vacuolar membrane. phosphatidylinositol 3-kinase (1-18:1, 2-18:1), vacuolar membrane (EC 2.7.1.137, 2.7.11.1), encoded by A0A3F2Y0Y2_DEKBR and Dekkera_bruxellensis@Seq_1163.
- ATP + 1-phosphatidyl-1D-myo-inositol 3-phosphate (1-18:1, 2-18:1) -> H+ + ADP + 1-phosphatidyl-1D-myo-inositol 3,5-bisphosphate (1-18:1, 2-18:1) in the vacuolar membrane. PI 3-P 5-kinase (1-18:1, 2-18:1), vacuolar membrane (EC 2.7.1.150), encoded by Dekkera_bruxellensis@Seq_1427.
- H2O + 1-phosphatidyl-1D-myo-inositol 4,5-bisphosphate (1-16:0, 2-16:1) -> H+ + diglyceride (1-16:0, 2-16:1) + 1D-myo-inositol 1,4,5-trisphosphate in the cytoplasm. PI 4,5-P2 phospholipase C (1-16:0, 2-16:1), cytoplasm (EC 3.1.4.11), encoded by Dekkera_bruxellensis@Seq_59.
- H2O + 1-phosphatidyl-1D-myo-inositol 4,5-bisphosphate (1-16:1, 2-16:1) -> H+ + 1D-myo-inositol 1,4,5-trisphosphate + diglyceride (1-16:1, 2-16:1) in the cytoplasm. PI 4,5-P2 phospholipase C (1-16:1, 2-16:1), cytoplasm (EC 3.1.4.11), encoded by Dekkera_bruxellensis@Seq_59.
- H2O + 1-phosphatidyl-1D-myo-inositol 4,5-bisphosphate (1-18:0, 2-16:1) -> H+ + 1D-myo-inositol 1,4,5-trisphosphate + diglyceride (1-18:0, 2-16:1) in the cytoplasm. PI 4,5-P2 phospholipase C (1-18:0, 2-16:1), cytoplasm (EC 3.1.4.11), encoded by Dekkera_bruxellensis@Seq_59.
- H2O + 1-phosphatidyl-1D-myo-inositol 4,5-bisphosphate (1-18:1, 2-16:1) -> H+ + 1D-myo-inositol 1,4,5-trisphosphate + diglyceride (1-18:1, 2-16:1) in the cytoplasm. PI 4,5-P2 phospholipase C (1-18:1, 2-16:1), cytoplasm (EC 3.1.4.11), encoded by Dekkera_bruxellensis@Seq_59.
- H2O + 1-phosphatidyl-1D-myo-inositol 4,5-bisphosphate (1-16:0, 2-18:1) -> H+ + 1D-myo-inositol 1,4,5-trisphosphate + diglyceride (1-16:0, 2-18:1) in the cytoplasm. PI 4,5-P2 phospholipase C (1-16:0, 2-18:1), cytoplasm (EC 3.1.4.11), encoded by Dekkera_bruxellensis@Seq_59.
- H2O + 1-phosphatidyl-1D-myo-inositol 4,5-bisphosphate (1-16:1, 2-18:1) -> H+ + 1D-myo-inositol 1,4,5-trisphosphate + diglyceride (1-16:1, 2-18:1) in the cytoplasm. PI 4,5-P2 phospholipase C (1-16:1, 2-18:1), cytoplasm (EC 3.1.4.11), encoded by Dekkera_bruxellensis@Seq_59.
- H2O + 1-phosphatidyl-1D-myo-inositol 4,5-bisphosphate (1-18:0, 2-18:1) -> H+ + 1D-myo-inositol 1,4,5-trisphosphate + diglyceride (1-18:0, 2-18:1) in the cytoplasm. PI 4,5-P2 phospholipase C (1-18:0, 2-18:1), cytoplasm (EC 3.1.4.11), encoded by Dekkera_bruxellensis@Seq_59.
- H2O + 1-phosphatidyl-1D-myo-inositol 4,5-bisphosphate (1-18:1, 2-18:1) -> H+ + 1D-myo-inositol 1,4,5-trisphosphate + diglyceride (1-18:1, 2-18:1) in the cytoplasm. PI 4,5-P2 phospholipase C (1-18:1, 2-18:1), cytoplasm (EC 3.1.4.11), encoded by Dekkera_bruxellensis@Seq_59.
- H2O + 1-phosphatidyl-1D-myo-inositol 3-phosphate (1-16:0, 2-16:1) -> phosphate + 1-phosphatidyl-1D-myo-inositol (1-16:0, 2-16:1) in the endoplasmic reticulum membrane. PI 3-P phosphatase (1-16:0, 2-16:1), ER membrane (EC 3.1.3.-), encoded by A0A3F2Y2Q0_DEKBR.
- H2O + 1-phosphatidyl-1D-myo-inositol 3-phosphate (1-16:1, 2-16:1) -> phosphate + 1-phosphatidyl-1D-myo-inositol (1-16:1, 2-16:1) in the endoplasmic reticulum membrane. PI 3-P phosphatase (1-16:1, 2-16:1), ER membrane (EC 3.1.3.-), encoded by A0A3F2Y2Q0_DEKBR.
- H2O + 1-phosphatidyl-1D-myo-inositol 3-phosphate (1-18:0, 2-16:1) -> phosphate + 1-phosphatidyl-1D-myo-inositol (1-18:0, 2-16:1) in the endoplasmic reticulum membrane. PI 3-P phosphatase (1-18:0, 2-16:1), ER membrane (EC 3.1.3.-), encoded by A0A3F2Y2Q0_DEKBR.
- H2O + 1-phosphatidyl-1D-myo-inositol 3-phosphate (1-18:1, 2-16:1) -> phosphate + 1-phosphatidyl-1D-myo-inositol (1-18:1, 2-16:1) in the endoplasmic reticulum membrane. PI 3-P phosphatase (1-18:1, 2-16:1), ER membrane (EC 3.1.3.-), encoded by A0A3F2Y2Q0_DEKBR.
- H2O + 1-phosphatidyl-1D-myo-inositol 3-phosphate (1-16:0, 2-18:1) -> phosphate + 1-phosphatidyl-1D-myo-inositol (1-16:0, 2-18:1) in the endoplasmic reticulum membrane. PI 3-P phosphatase (1-16:0, 2-18:1), ER membrane (EC 3.1.3.-), encoded by A0A3F2Y2Q0_DEKBR.
- H2O + 1-phosphatidyl-1D-myo-inositol 3-phosphate (1-16:1, 2-18:1) -> phosphate + 1-phosphatidyl-1D-myo-inositol (1-16:1, 2-18:1) in the endoplasmic reticulum membrane. PI 3-P phosphatase (1-16:1, 2-18:1), ER membrane (EC 3.1.3.-), encoded by A0A3F2Y2Q0_DEKBR.
- H2O + 1-phosphatidyl-1D-myo-inositol 3-phosphate (1-18:0, 2-18:1) -> phosphate + 1-phosphatidyl-1D-myo-inositol (1-18:0, 2-18:1) in the endoplasmic reticulum membrane. PI 3-P phosphatase (1-18:0, 2-18:1), ER membrane (EC 3.1.3.-), encoded by A0A3F2Y2Q0_DEKBR.
- H2O + 1-phosphatidyl-1D-myo-inositol 3-phosphate (1-18:1, 2-18:1) -> phosphate + 1-phosphatidyl-1D-myo-inositol (1-18:1, 2-18:1) in the endoplasmic reticulum membrane. PI 3-P phosphatase (1-18:1, 2-18:1), ER membrane (EC 3.1.3.-), encoded by A0A3F2Y2Q0_DEKBR.
- H2O + 1-phosphatidyl-1D-myo-inositol 3-phosphate (1-16:0, 2-16:1) -> phosphate + 1-phosphatidyl-1D-myo-inositol (1-16:0, 2-16:1) in the Golgi membrane. PI 3-P phosphatase (1-16:0, 2-16:1), Golgi membrane (EC 3.1.3.-), encoded by A0A3F2Y2Q0_DEKBR.
- 1-phosphatidyl-1D-myo-inositol (1-16:0, 2-16:1) + ATP -> H+ + ADP + 1-phosphatidyl-1D-myo-inositol 4-phosphate (1-16:0, 2-16:1) in the Golgi membrane. phosphatidylinositol 4-kinase (1-16:0, 2-16:1), Golgi membrane (EC 2.7.1.67), encoded by A0A3F2XX99_DEKBR and A0A3F2Y894_DEKBR.
- H2O + 1-phosphatidyl-1D-myo-inositol 4-phosphate (1-16:0, 2-16:1) -> phosphate + 1-phosphatidyl-1D-myo-inositol (1-16:0, 2-16:1) in the Golgi membrane. PI 4-P phosphatase (1-16:0, 2-16:1), Golgi membrane (EC 3.1.3.-), encoded by A0A3F2Y2Q0_DEKBR.
- H2O + 1-phosphatidyl-1D-myo-inositol 3-phosphate (1-16:1, 2-16:1) -> phosphate + 1-phosphatidyl-1D-myo-inositol (1-16:1, 2-16:1) in the Golgi membrane. PI 3-P phosphatase (1-16:1, 2-16:1), Golgi membrane (EC 3.1.3.-), encoded by A0A3F2Y2Q0_DEKBR.
- ATP + 1-phosphatidyl-1D-myo-inositol (1-16:1, 2-16:1) -> H+ + ADP + 1-phosphatidyl-1D-myo-inositol 4-phosphate (1-16:1, 2-16:1) in the Golgi membrane. phosphatidylinositol 4-kinase (1-16:1, 2-16:1), Golgi membrane (EC 2.7.1.67), encoded by A0A3F2XX99_DEKBR and A0A3F2Y894_DEKBR.
- H2O + 1-phosphatidyl-1D-myo-inositol 4-phosphate (1-16:1, 2-16:1) -> phosphate + 1-phosphatidyl-1D-myo-inositol (1-16:1, 2-16:1) in the Golgi membrane. PI 4-P phosphatase (1-16:1, 2-16:1), Golgi membrane (EC 3.1.3.-), encoded by A0A3F2Y2Q0_DEKBR.
- H2O + 1-phosphatidyl-1D-myo-inositol 3-phosphate (1-18:0, 2-16:1) -> phosphate + 1-phosphatidyl-1D-myo-inositol (1-18:0, 2-16:1) in the Golgi membrane. PI 3-P phosphatase (1-18:0, 2-16:1), Golgi membrane (EC 3.1.3.-), encoded by A0A3F2Y2Q0_DEKBR.
- ATP + 1-phosphatidyl-1D-myo-inositol (1-18:0, 2-16:1) -> H+ + ADP + 1-phosphatidyl-1D-myo-inositol 4-phosphate (1-18:0, 2-16:1) in the Golgi membrane. phosphatidylinositol 4-kinase (1-18:0, 2-16:1), Golgi membrane (EC 2.7.1.67), encoded by A0A3F2XX99_DEKBR and A0A3F2Y894_DEKBR.
- H2O + 1-phosphatidyl-1D-myo-inositol 4-phosphate (1-18:0, 2-16:1) -> phosphate + 1-phosphatidyl-1D-myo-inositol (1-18:0, 2-16:1) in the Golgi membrane. PI 4-P phosphatase (1-18:0, 2-16:1), Golgi membrane (EC 3.1.3.-), encoded by A0A3F2Y2Q0_DEKBR.
- H2O + 1-phosphatidyl-1D-myo-inositol 3-phosphate (1-18:1, 2-16:1) -> phosphate + 1-phosphatidyl-1D-myo-inositol (1-18:1, 2-16:1) in the Golgi membrane. PI 3-P phosphatase (1-18:1, 2-16:1), Golgi membrane (EC 3.1.3.-), encoded by A0A3F2Y2Q0_DEKBR.
- ATP + 1-phosphatidyl-1D-myo-inositol (1-18:1, 2-16:1) -> H+ + ADP + 1-phosphatidyl-1D-myo-inositol 4-phosphate (1-18:1, 2-16:1) in the Golgi membrane. phosphatidylinositol 4-kinase (1-18:1, 2-16:1), Golgi membrane (EC 2.7.1.67), encoded by A0A3F2XX99_DEKBR and A0A3F2Y894_DEKBR.
- H2O + 1-phosphatidyl-1D-myo-inositol 4-phosphate (1-18:1, 2-16:1) -> phosphate + 1-phosphatidyl-1D-myo-inositol (1-18:1, 2-16:1) in the Golgi membrane. PI 4-P phosphatase (1-18:1, 2-16:1), Golgi membrane (EC 3.1.3.-), encoded by A0A3F2Y2Q0_DEKBR.
- H2O + 1-phosphatidyl-1D-myo-inositol 3-phosphate (1-16:0, 2-18:1) -> phosphate + 1-phosphatidyl-1D-myo-inositol (1-16:0, 2-18:1) in the Golgi membrane. PI 3-P phosphatase (1-16:0, 2-18:1), Golgi membrane (EC 3.1.3.-), encoded by A0A3F2Y2Q0_DEKBR.
- ATP + 1-phosphatidyl-1D-myo-inositol (1-16:0, 2-18:1) -> H+ + ADP + 1-phosphatidyl-1D-myo-inositol 4-phosphate (1-16:0, 2-18:1) in the Golgi membrane. phosphatidylinositol 4-kinase (1-16:0, 2-18:1), Golgi membrane (EC 2.7.1.67), encoded by A0A3F2XX99_DEKBR and A0A3F2Y894_DEKBR.
- H2O + 1-phosphatidyl-1D-myo-inositol 4-phosphate (1-16:0, 2-18:1) -> phosphate + 1-phosphatidyl-1D-myo-inositol (1-16:0, 2-18:1) in the Golgi membrane. PI 4-P phosphatase (1-16:0, 2-18:1), Golgi membrane (EC 3.1.3.-), encoded by A0A3F2Y2Q0_DEKBR.
- H2O + 1-phosphatidyl-1D-myo-inositol 3-phosphate (1-16:1, 2-18:1) -> phosphate + 1-phosphatidyl-1D-myo-inositol (1-16:1, 2-18:1) in the Golgi membrane. PI 3-P phosphatase (1-16:1, 2-18:1), Golgi membrane (EC 3.1.3.-), encoded by A0A3F2Y2Q0_DEKBR.
- ATP + 1-phosphatidyl-1D-myo-inositol (1-16:1, 2-18:1) -> H+ + ADP + 1-phosphatidyl-1D-myo-inositol 4-phosphate (1-16:1, 2-18:1) in the Golgi membrane. phosphatidylinositol 4-kinase (1-16:1, 2-18:1), Golgi membrane (EC 2.7.1.67), encoded by A0A3F2XX99_DEKBR and A0A3F2Y894_DEKBR.
- H2O + 1-phosphatidyl-1D-myo-inositol 4-phosphate (1-16:1, 2-18:1) -> phosphate + 1-phosphatidyl-1D-myo-inositol (1-16:1, 2-18:1) in the Golgi membrane. PI 4-P phosphatase (1-16:1, 2-18:1), Golgi membrane (EC 3.1.3.-), encoded by A0A3F2Y2Q0_DEKBR.
- H2O + 1-phosphatidyl-1D-myo-inositol 3-phosphate (1-18:0, 2-18:1) -> phosphate + 1-phosphatidyl-1D-myo-inositol (1-18:0, 2-18:1) in the Golgi membrane. PI 3-P phosphatase (1-18:0, 2-18:1), Golgi membrane (EC 3.1.3.-), encoded by A0A3F2Y2Q0_DEKBR.
- ATP + 1-phosphatidyl-1D-myo-inositol (1-18:0, 2-18:1) -> H+ + ADP + 1-phosphatidyl-1D-myo-inositol 4-phosphate (1-18:0, 2-18:1) in the Golgi membrane. phosphatidylinositol 4-kinase (1-18:0, 2-18:1), Golgi membrane (EC 2.7.1.67), encoded by A0A3F2XX99_DEKBR and A0A3F2Y894_DEKBR.
- H2O + 1-phosphatidyl-1D-myo-inositol 4-phosphate (1-18:0, 2-18:1) -> phosphate + 1-phosphatidyl-1D-myo-inositol (1-18:0, 2-18:1) in the Golgi membrane. PI 4-P phosphatase (1-18:0, 2-18:1), Golgi membrane (EC 3.1.3.-), encoded by A0A3F2Y2Q0_DEKBR.
- H2O + 1-phosphatidyl-1D-myo-inositol 3-phosphate (1-18:1, 2-18:1) -> phosphate + 1-phosphatidyl-1D-myo-inositol (1-18:1, 2-18:1) in the Golgi membrane. PI 3-P phosphatase (1-18:1, 2-18:1), Golgi membrane (EC 3.1.3.-), encoded by A0A3F2Y2Q0_DEKBR.
- ATP + 1-phosphatidyl-1D-myo-inositol (1-18:1, 2-18:1) -> H+ + ADP + 1-phosphatidyl-1D-myo-inositol 4-phosphate (1-18:1, 2-18:1) in the Golgi membrane. phosphatidylinositol 4-kinase (1-18:1, 2-18:1), Golgi membrane (EC 2.7.1.67), encoded by A0A3F2XX99_DEKBR and A0A3F2Y894_DEKBR.
- H2O + 1-phosphatidyl-1D-myo-inositol 4-phosphate (1-18:1, 2-18:1) -> phosphate + 1-phosphatidyl-1D-myo-inositol (1-18:1, 2-18:1) in the Golgi membrane. PI 4-P phosphatase (1-18:1, 2-18:1), Golgi membrane (EC 3.1.3.-), encoded by A0A3F2Y2Q0_DEKBR.
- H2O + 1-phosphatidyl-1D-myo-inositol 4-phosphate (1-16:0, 2-16:1) -> phosphate + 1-phosphatidyl-1D-myo-inositol (1-16:0, 2-16:1) in the endoplasmic reticulum membrane. PI 4-P phosphatase (1-16:0, 2-16:1), ER membrane (EC 3.1.3.-), encoded by A0A3F2Y2Q0_DEKBR.
- H2O + 1-phosphatidyl-1D-myo-inositol 4-phosphate (1-16:1, 2-16:1) -> phosphate + 1-phosphatidyl-1D-myo-inositol (1-16:1, 2-16:1) in the endoplasmic reticulum membrane. PI 4-P phosphatase (1-16:1, 2-16:1), ER membrane (EC 3.1.3.-), encoded by A0A3F2Y2Q0_DEKBR.
- H2O + 1-phosphatidyl-1D-myo-inositol 4-phosphate (1-18:0, 2-16:1) -> phosphate + 1-phosphatidyl-1D-myo-inositol (1-18:0, 2-16:1) in the endoplasmic reticulum membrane. PI 4-P phosphatase (1-18:0, 2-16:1), ER membrane (EC 3.1.3.-), encoded by A0A3F2Y2Q0_DEKBR.
- H2O + 1-phosphatidyl-1D-myo-inositol 4-phosphate (1-18:1, 2-16:1) -> phosphate + 1-phosphatidyl-1D-myo-inositol (1-18:1, 2-16:1) in the endoplasmic reticulum membrane. PI 4-P phosphatase (1-18:1, 2-16:1), ER membrane (EC 3.1.3.-), encoded by A0A3F2Y2Q0_DEKBR.
- H2O + 1-phosphatidyl-1D-myo-inositol 4-phosphate (1-16:0, 2-18:1) -> phosphate + 1-phosphatidyl-1D-myo-inositol (1-16:0, 2-18:1) in the endoplasmic reticulum membrane. PI 4-P phosphatase (1-16:0, 2-18:1), ER membrane (EC 3.1.3.-), encoded by A0A3F2Y2Q0_DEKBR.
- H2O + 1-phosphatidyl-1D-myo-inositol 4-phosphate (1-16:1, 2-18:1) -> phosphate + 1-phosphatidyl-1D-myo-inositol (1-16:1, 2-18:1) in the endoplasmic reticulum membrane. PI 4-P phosphatase (1-16:1, 2-18:1), ER membrane (EC 3.1.3.-), encoded by A0A3F2Y2Q0_DEKBR.
- H2O + 1-phosphatidyl-1D-myo-inositol 4-phosphate (1-18:0, 2-18:1) -> phosphate + 1-phosphatidyl-1D-myo-inositol (1-18:0, 2-18:1) in the endoplasmic reticulum membrane. PI 4-P phosphatase (1-18:0, 2-18:1), ER membrane (EC 3.1.3.-), encoded by A0A3F2Y2Q0_DEKBR.
- H2O + 1-phosphatidyl-1D-myo-inositol 4-phosphate (1-18:1, 2-18:1) -> phosphate + 1-phosphatidyl-1D-myo-inositol (1-18:1, 2-18:1) in the endoplasmic reticulum membrane. PI 4-P phosphatase (1-18:1, 2-18:1), ER membrane (EC 3.1.3.-), encoded by A0A3F2Y2Q0_DEKBR.
- H2O + 1-phosphatidyl-1D-myo-inositol 3,5-bisphosphate (1-16:0, 2-16:1) -> 1-phosphatidyl-1D-myo-inositol 3-phosphate (1-16:0, 2-16:1) + phosphate in the cell envelope. PI 3,5-P2 phosphatase (1-16:0, 2-16:1), cell envelope (EC 3.1.3.-, 3.1.3.36), encoded by A0A3F2Y4D3_DEKBR or A0A3F2XY60_DEKBR.